AGORA2 Aliivibrio salmonicida LFI1238: Fatty acid synthesis
Organism: Aliivibrio salmonicida LFI1238
105 reactions and 12 genes.

1. 3-hydroxyacyl-CoA dehydratase (3-hydroxyisobutyryl-CoA) (ECOAH12), EC 4.2.1.17
   2-Methylprop-2-enoyl-CoA + H2O → (S)-3-Hydroxyisobutyryl-CoA  (cytosol)
   Genes: Aliivibrio_salmonicida_LFI1238__.RAST.CDS.3147 or Aliivibrio_salmonicida_LFI1238__.RAST.CDS.2408

2. 2-Methylprop-2-enoyl-CoA (2-Methylbut-2-enoyl-CoA) (ECOAH9), EC 4.2.1.17
   2-methylcrotonoyl-CoA(4-) + H2O ⇌ (2S,3S)-3-hydroxy-2-methylbutanoyl-CoA(4-)  (cytosol)
   Genes: Aliivibrio_salmonicida_LFI1238__.RAST.CDS.3147 or Aliivibrio_salmonicida_LFI1238__.RAST.CDS.2408

3. 3-hydroxyacyl-CoA dehydrogenase (2-Methylacetoacetyl-CoA) (HACD9), EC 1.1.1.35
   (2S,3S)-3-hydroxy-2-methylbutanoyl-CoA(4-) + NAD+ ⇌ 2-methylacetoacetyl-CoA(4-) + H+ + NADH  (cytosol)
   Genes: (Aliivibrio_salmonicida_LFI1238__.RAST.CDS.2408 or Aliivibrio_salmonicida_LFI1238__.RAST.CDS.3147) and unknown gene

4. Fatty-Acid- Coenzyme A Ligase (Tetradecanoate) (FACOAL140i), EC 6.2.1.3
   ATP + CoA + tetradecanoate (n-C14:0) → AMP + Diphosphate + Tetradecanoyl-CoA (n-C14:0CoA)  (cytosol)
   Genes: Aliivibrio_salmonicida_LFI1238__.RAST.CDS.2912 or Aliivibrio_salmonicida_LFI1238__.RAST.CDS.2860 or Aliivibrio_salmonicida_LFI1238__.RAST.CDS.957 or Aliivibrio_salmonicida_LFI1238__.RAST.CDS.670

5. C160 Fatty Acid Activation (FACOAL160i), EC 6.2.1.3
   ATP + CoA + Hexadecanoate (n-C16:0) → AMP + Palmitoyl-CoA (n-C16:0CoA) + Diphosphate  (cytosol)
   Genes: Aliivibrio_salmonicida_LFI1238__.RAST.CDS.957 or Aliivibrio_salmonicida_LFI1238__.RAST.CDS.670 or Aliivibrio_salmonicida_LFI1238__.RAST.CDS.2912 or Aliivibrio_salmonicida_LFI1238__.RAST.CDS.2860

6. Fatty-Acid- Coenzyme A Ligase (Hexadecenoate) (FACOAL161)
   ATP + CoA + Hexadecenoate (n-C16:1) ⇌ AMP + Hexadecenoyl-CoA (n-C16:1CoA) + Diphosphate  (cytosol)
   Genes: Aliivibrio_salmonicida_LFI1238__.RAST.CDS.2860 or Aliivibrio_salmonicida_LFI1238__.RAST.CDS.2912 or Aliivibrio_salmonicida_LFI1238__.RAST.CDS.670 or Aliivibrio_salmonicida_LFI1238__.RAST.CDS.957

7. C180 Fatty Acid Activation (FACOAL180i), EC 6.2.1.3
   ATP + CoA + octadecanoate (n-C18:0) → AMP + Diphosphate + Stearoyl-CoA (n-C18:0CoA)  (cytosol)
   Genes: Aliivibrio_salmonicida_LFI1238__.RAST.CDS.957 or Aliivibrio_salmonicida_LFI1238__.RAST.CDS.670 or Aliivibrio_salmonicida_LFI1238__.RAST.CDS.2912 or Aliivibrio_salmonicida_LFI1238__.RAST.CDS.2860

8. C181 Fatty Acid Activation (FACOAL181i), EC 6.2.1.3
   ATP + CoA + octadecenoate (n-C18:1) → AMP + Octadecenoyl-CoA (n-C18:1CoA) + Diphosphate  (cytosol)
   Genes: Aliivibrio_salmonicida_LFI1238__.RAST.CDS.2912 or Aliivibrio_salmonicida_LFI1238__.RAST.CDS.2860 or Aliivibrio_salmonicida_LFI1238__.RAST.CDS.957 or Aliivibrio_salmonicida_LFI1238__.RAST.CDS.670

9. fatty-acid--CoA ligase (ANTEISO15) (FACOALAI15), EC 6.2.1.3
   ATP + CoA + Fatty acid (Anteiso-C15:0) ⇌ fa4coa,Anteiso-C15:0 CoA Anteisopentadecanoyl-CoA + AMP + Diphosphate  (cytosol)
   Genes: Aliivibrio_salmonicida_LFI1238__.RAST.CDS.2912 or Aliivibrio_salmonicida_LFI1238__.RAST.CDS.2860 or Aliivibrio_salmonicida_LFI1238__.RAST.CDS.957 or Aliivibrio_salmonicida_LFI1238__.RAST.CDS.670

10. fatty-acid--CoA ligase (ANTEISO17) (FACOALAI17), EC 6.2.1.3
   ATP + CoA + Fatty acid (Anteiso-C17:0) ⇌ fa12coa,Anteiso-C17:0 CoA Anteisoheptadecanoyl-CoA + AMP + Diphosphate  (cytosol)
   Genes: Aliivibrio_salmonicida_LFI1238__.RAST.CDS.670 or Aliivibrio_salmonicida_LFI1238__.RAST.CDS.957 or Aliivibrio_salmonicida_LFI1238__.RAST.CDS.2860 or Aliivibrio_salmonicida_LFI1238__.RAST.CDS.2912

11. fatty-acid--CoA ligase (ISO14) (FACOALI14), EC 6.2.1.3
   ATP + CoA + Fatty acid (Iso-C14:0) ⇌ AMP + fa1coa,Iso-C14:0 CoA Isotetradecanoyl-CoA + Diphosphate  (cytosol)
   Genes: Aliivibrio_salmonicida_LFI1238__.RAST.CDS.670 or Aliivibrio_salmonicida_LFI1238__.RAST.CDS.957 or Aliivibrio_salmonicida_LFI1238__.RAST.CDS.2860 or Aliivibrio_salmonicida_LFI1238__.RAST.CDS.2912

12. fatty-acid--CoA ligase (ISO15) (FACOALI15), EC 6.2.1.3
   ATP + CoA + Fatty acid (Iso-C15:0) ⇌ AMP + fa3coa,Iso-C15:0 CoA Isopentadecanoyl-CoA + Diphosphate  (cytosol)
   Genes: Aliivibrio_salmonicida_LFI1238__.RAST.CDS.957 or Aliivibrio_salmonicida_LFI1238__.RAST.CDS.670 or Aliivibrio_salmonicida_LFI1238__.RAST.CDS.2912 or Aliivibrio_salmonicida_LFI1238__.RAST.CDS.2860

13. fatty-acid--CoA ligase (ISO16) (FACOALI16), EC 6.2.1.3
   ATP + CoA + Fatty acid (iso-C16:0) ⇌ AMP + fa6coa,Iso-C16:0 CoA Isohexadecanoyl-CoA + Diphosphate  (cytosol)
   Genes: Aliivibrio_salmonicida_LFI1238__.RAST.CDS.670 or Aliivibrio_salmonicida_LFI1238__.RAST.CDS.957 or Aliivibrio_salmonicida_LFI1238__.RAST.CDS.2860 or Aliivibrio_salmonicida_LFI1238__.RAST.CDS.2912

14. fatty-acid--CoA ligase (ISO17) (FACOALI17), EC 6.2.1.3
   ATP + CoA + Fatty acid (Iso-C17:0) ⇌ AMP + fa11coa, Iso-C17:0 CoA Isoheptadecanoyl-CoA + Diphosphate  (cytosol)
   Genes: Aliivibrio_salmonicida_LFI1238__.RAST.CDS.670 or Aliivibrio_salmonicida_LFI1238__.RAST.CDS.957 or Aliivibrio_salmonicida_LFI1238__.RAST.CDS.2860 or Aliivibrio_salmonicida_LFI1238__.RAST.CDS.2912

15. 3-hydroxyacyl-CoA dehydrogenase (acetoacetyl-CoA) (HACD1), EC 1.1.1.35
   Acetoacetyl-CoA + H+ + NADH ⇌ (S)-3-hydroxybutanoyl-CoA(4-) + NAD+  (cytosol)
   Genes: (Aliivibrio_salmonicida_LFI1238__.RAST.CDS.3147 or Aliivibrio_salmonicida_LFI1238__.RAST.CDS.2408) and unknown gene

16. 3-hydroxyacyl-CoA dehydratase (3-hydroxybutanoyl-CoA) (ECOAH1), EC 4.2.1.17
   (S)-3-hydroxybutanoyl-CoA(4-) ⇌ crotonoyl-CoA(4-) + H2O  (cytosol)
   Genes: Aliivibrio_salmonicida_LFI1238__.RAST.CDS.2408 or Aliivibrio_salmonicida_LFI1238__.RAST.CDS.3147

17. 3-hydroxyacyl-CoA dehydrogenase (3-oxohexanoyl-CoA) (HACD2), EC 1.1.1.35
   3-Oxohexanoyl-CoA + H+ + NADH ⇌ (S)-3-Hydroxyhexanoyl-CoA + NAD+  (cytosol)
   Genes: unknown gene and (Aliivibrio_salmonicida_LFI1238__.RAST.CDS.3147 or Aliivibrio_salmonicida_LFI1238__.RAST.CDS.2408)

18. 3-hydroxyacyl-CoA dehydrogenase (3-oxooctanoyl-CoA) (HACD3), EC 1.1.1.35
   3-Oxooctanoyl-CoA + H+ + NADH ⇌ (S)-3-Hydroxyoctanoyl-CoA + NAD+  (cytosol)
   Genes: unknown gene and (Aliivibrio_salmonicida_LFI1238__.RAST.CDS.2408 or Aliivibrio_salmonicida_LFI1238__.RAST.CDS.3147)

19. 3-hydroxyacyl-CoA dehydratase (3-hydroxyoctanoyl-CoA) (ECOAH3), EC 4.2.1.17
   (S)-3-Hydroxyoctanoyl-CoA ⇌ H2O + trans-Oct-2-enoyl-CoA  (cytosol)
   Genes: Aliivibrio_salmonicida_LFI1238__.RAST.CDS.2408 or Aliivibrio_salmonicida_LFI1238__.RAST.CDS.3147

20. 3-hydroxyacyl-CoA dehydrogenase (3-oxodecanoyl-CoA) (HACD4), EC 1.1.1.35
   3-Oxodecanoyl-CoA + H+ + NADH ⇌ (S)-3-Hydroxydecanoyl-CoA + NAD+  (cytosol)
   Genes: (Aliivibrio_salmonicida_LFI1238__.RAST.CDS.3147 or Aliivibrio_salmonicida_LFI1238__.RAST.CDS.2408) and unknown gene

21. 3-hydroxyacyl-CoA dehydratase (3-hydroxydecanoyl-CoA) (ECOAH4), EC 4.2.1.17
   (S)-3-Hydroxydecanoyl-CoA ⇌ trans-Dec-2-enoyl-CoA + H2O  (cytosol)
   Genes: Aliivibrio_salmonicida_LFI1238__.RAST.CDS.3147 or Aliivibrio_salmonicida_LFI1238__.RAST.CDS.2408

22. 3-hydroxyacyl-CoA dehydrogenase (3-oxododecanoyl-CoA) (HACD5), EC 1.1.1.35
   3-Oxododecanoyl-CoA + H+ + NADH ⇌ (S)-3-Hydroxydodecanoyl-CoA + NAD+  (cytosol)
   Genes: unknown gene and (Aliivibrio_salmonicida_LFI1238__.RAST.CDS.3147 or Aliivibrio_salmonicida_LFI1238__.RAST.CDS.2408)

23. 3-hydroxyacyl-CoA dehydratase (3-hydroxydodecanoyl-CoA) (ECOAH5), EC 4.2.1.17
   (S)-3-Hydroxydodecanoyl-CoA ⇌ trans-Dodec-2-enoyl-CoA + H2O  (cytosol)
   Genes: Aliivibrio_salmonicida_LFI1238__.RAST.CDS.2408 or Aliivibrio_salmonicida_LFI1238__.RAST.CDS.3147

24. 3-hydroxyacyl-CoA dehydrogenase (3-oxotetradecanoyl-CoA) (HACD6), EC 1.1.1.35
   3-Oxotetradecanoyl-CoA + H+ + NADH ⇌ (S)-3-Hydroxytetradecanoyl-CoA + NAD+  (cytosol)
   Genes: unknown gene and (Aliivibrio_salmonicida_LFI1238__.RAST.CDS.3147 or Aliivibrio_salmonicida_LFI1238__.RAST.CDS.2408)

25. 3-hydroxyacyl-CoA dehydratase (3-hydroxytetradecanoyl-CoA) (ECOAH6), EC 4.2.1.17
   (S)-3-Hydroxytetradecanoyl-CoA ⇌ H2O + trans-Tetradec-2-enoyl-CoA  (cytosol)
   Genes: Aliivibrio_salmonicida_LFI1238__.RAST.CDS.3147 or Aliivibrio_salmonicida_LFI1238__.RAST.CDS.2408

26. 3-hydroxyacyl-CoA dehydrogenase (3-oxohexadecanoyl-CoA) (HACD7), EC 1.1.1.35
   3-oxopalmitoyl-CoA(4-) + H+ + NADH ⇌ (S)-3-Hydroxyhexadecanoyl-CoA + NAD+  (cytosol)
   Genes: unknown gene and (Aliivibrio_salmonicida_LFI1238__.RAST.CDS.3147 or Aliivibrio_salmonicida_LFI1238__.RAST.CDS.2408)

27. 3-hydroxyacyl-CoA dehydratase (3-hydroxyhexadecanoyl-CoA) (ECOAH7), EC 4.2.1.17
   (S)-3-Hydroxyhexadecanoyl-CoA ⇌ H2O + trans-Hexadec-2-enoyl-CoA  (cytosol)
   Genes: Aliivibrio_salmonicida_LFI1238__.RAST.CDS.3147 or Aliivibrio_salmonicida_LFI1238__.RAST.CDS.2408

28. 3-hydroxyadipyl-CoA dehydrogenase (NADH) (HADPCOADH3), EC 1.1.1.35
   (3S)-3-Hydroxyadipyl-CoA + NAD+ → H+ + NADH + 3-Oxoadipyl-CoA  (cytosol)
   Genes: unknown gene and (Aliivibrio_salmonicida_LFI1238__.RAST.CDS.2408 or Aliivibrio_salmonicida_LFI1238__.RAST.CDS.3147)

29. 10-methyl-3-hydroxy-dodecanoyl-ACP hydro-lyase (3HAD10M12), EC 4.2.1.59
   10-methyl-3-hydroxy-dodecanoyl-ACP → 10-methyl-trans-dodec-2-enoyl-ACP + H2O  (cytosol)

30. 10mtddec2eACP[c][e]:nad[c]P+ oxidoreductase (A-specific) (EAR10M12), EC 1.3.1.10
   10-methyl-trans-dodec-2-enoyl-ACP + H+ + NADPH → 10-methyl-dodecanoyl-ACP + NADP+  (cytosol)

31. 10-methyl-dodecanoyl-ACPmalonyl-[acyl-carrier-protein] C-acyltransferase (decarboxylating) (3OAS10M12), EC 2.3.1.41
   10-methyl-dodecanoyl-ACP + H+ + Malonyl-[acyl-carrier protein] → 12-methyl-3-oxo-tetra-decanoyl-ACP + acyl carrier protein + CO2  (cytosol)
   Genes: Aliivibrio_salmonicida_LFI1238__.RAST.CDS.2377 and Aliivibrio_salmonicida_LFI1238__.RAST.CDS.2381

32. 12-methyl-3-oxo-tetra-decanoyl-ACPNADP+ oxidoreductase (3OAR12M14), EC 1.1.1.100
   12-methyl-3-oxo-tetra-decanoyl-ACP + H+ + NADPH ⇌ 12-methyl-3-hydroxy-tetra-decanoyl-ACP + NADP+  (cytosol)
   Genes: Aliivibrio_salmonicida_LFI1238__.RAST.CDS.1580 or Aliivibrio_salmonicida_LFI1238__.RAST.CDS.2379 or Aliivibrio_salmonicida_LFI1238__.RAST.CDS.1974

33. 12-methyl-3-hydroxy-tetra-decanoyl-ACP hydro-lyase (3HAD12M14), EC 4.2.1.59
   12-methyl-3-hydroxy-tetra-decanoyl-ACP → 12-methyl-trans-tetra-dec-2-enoyl-ACP + H2O  (cytosol)

34. 12-methyl-trans-tetra-dec-2-enoyl-ACPNAD+ oxidoreductase (A-specific) (EAR12M14x), EC 1.3.1.9
   12-methyl-trans-tetra-dec-2-enoyl-ACP + H+ + NADH → 12-methyl-tetra-decanoyl-ACP + NAD+  (cytosol)

35. 12-methyl-tetra-decanoyl-ACPmalonyl-[acyl-carrier-protein] C-acyltransferase (decarboxylating) (3OAS12M14), EC 2.3.1.41
   12-methyl-tetra-decanoyl-ACP + H+ + Malonyl-[acyl-carrier protein] → 14-methyl-3-oxo-hexa-decanoyl-ACP + acyl carrier protein + CO2  (cytosol)
   Genes: Aliivibrio_salmonicida_LFI1238__.RAST.CDS.2377 and Aliivibrio_salmonicida_LFI1238__.RAST.CDS.2381

36. 14-methyl-3-oxo-hexa-decanoyl-ACPNADP+ oxidoreductase (3OAR14M16), EC 1.1.1.100
   14-methyl-3-oxo-hexa-decanoyl-ACP + H+ + NADPH ⇌ 14-methyl-3-hydroxy-hexa-decanoyl-ACP + NADP+  (cytosol)
   Genes: Aliivibrio_salmonicida_LFI1238__.RAST.CDS.1580 or Aliivibrio_salmonicida_LFI1238__.RAST.CDS.2379 or Aliivibrio_salmonicida_LFI1238__.RAST.CDS.1974

37. 14-methyl-3-hydroxy-hexa-decanoyl-ACP hydro-lyase (3HAD14M16), EC 4.2.1.59
   14-methyl-3-hydroxy-hexa-decanoyl-ACP → 14-methyl-trans-hexa-dec-2-enoyl-ACP + H2O  (cytosol)

38. 14mtpalm2eACP[c][e]:nad[c]P+ oxidoreductase (A-specific) (EAR14M16), EC 1.3.1.10
   14-methyl-trans-hexa-dec-2-enoyl-ACP + H+ + NADPH → 14-methyl-hexa-decanoyl-ACP + NADP+  (cytosol)

39. Fatty-acyl-ACP synthase (n-C14:0ACP), reversed (FAS140ACPrev)
   acyl carrier protein + CO2 + H2O + Myristoyl-ACP (n-C14:0ACP) + 2 NADP+ → Dodecanoyl-ACP (n-C12:0ACP) + 3 H+ + Malonyl-[acyl-carrier protein] + 2 NADPH  (cytosol)

40. 3-oxoacyl-[acyl-carrier-protein] synthase (n-C14:0) (3OAS140), EC 2.3.1.41
   Dodecanoyl-ACP (n-C12:0ACP) + H+ + Malonyl-[acyl-carrier protein] → 3-Oxotetradecanoyl-[acyl-carrier protein] + acyl carrier protein + CO2  (cytosol)
   Genes: (Aliivibrio_salmonicida_LFI1238__.RAST.CDS.2381 and Aliivibrio_salmonicida_LFI1238__.RAST.CDS.2377) or Aliivibrio_salmonicida_LFI1238__.RAST.CDS.1130

41. 3-oxoacyl-[acyl-carrier-protein] reductase (n-C14:0) (3OAR140), EC 1.1.1.100
   3-Oxotetradecanoyl-[acyl-carrier protein] + H+ + NADPH ⇌ (R)-3-Hydroxytetradecanoyl-[acyl-carrier protein] + NADP+  (cytosol)
   Genes: Aliivibrio_salmonicida_LFI1238__.RAST.CDS.1974 or Aliivibrio_salmonicida_LFI1238__.RAST.CDS.2379 or Aliivibrio_salmonicida_LFI1238__.RAST.CDS.1580

42. 3-oxoacyl-[acyl-carrier-protein] synthase (n-C10:0) (3OAS100), EC 2.3.1.41
   H+ + Malonyl-[acyl-carrier protein] + Octanoyl-ACP (n-C8:0ACP) → 3-Oxodecanoyl-[acyl-carrier protein] + acyl carrier protein + CO2  (cytosol)
   Genes: (Aliivibrio_salmonicida_LFI1238__.RAST.CDS.2377 and Aliivibrio_salmonicida_LFI1238__.RAST.CDS.2381) or Aliivibrio_salmonicida_LFI1238__.RAST.CDS.1130

43. 3-oxoacyl-[acyl-carrier-protein] reductase (n-C10:0) (3OAR100), EC 1.1.1.100
   3-Oxodecanoyl-[acyl-carrier protein] + H+ + NADPH ⇌ (R)-3-Hydroxydecanoyl-[acyl-carrier protein] + NADP+  (cytosol)
   Genes: Aliivibrio_salmonicida_LFI1238__.RAST.CDS.1580 or Aliivibrio_salmonicida_LFI1238__.RAST.CDS.1974 or Aliivibrio_salmonicida_LFI1238__.RAST.CDS.2379

44. 10-methyl-undecanoyl-ACPmalonyl-[acyl-carrier-protein] C-acyltransferase (decarboxylating) (3OAS10M11), EC 2.3.1.41
   10-methyl-undecanoyl-ACP + H+ + Malonyl-[acyl-carrier protein] → 12-methyl-3-oxo-tridecanoyl-ACP + acyl carrier protein + CO2  (cytosol)
   Genes: Aliivibrio_salmonicida_LFI1238__.RAST.CDS.2377 and Aliivibrio_salmonicida_LFI1238__.RAST.CDS.2381

45. 12-methyl-3-oxo-tridecanoyl-ACPNADP+ oxidoreductase (3OAR12M13), EC 1.1.1.100
   12-methyl-3-oxo-tridecanoyl-ACP + H+ + NADPH ⇌ 12-methyl-3-hydroxy-tridecanoyl-ACP + NADP+  (cytosol)
   Genes: Aliivibrio_salmonicida_LFI1238__.RAST.CDS.1974 or Aliivibrio_salmonicida_LFI1238__.RAST.CDS.2379 or Aliivibrio_salmonicida_LFI1238__.RAST.CDS.1580

46. 11-methyl-dodecanoyl-ACPmalonyl-[acyl-carrier-protein] C-acyltransferase (decarboxylating) (3OAS11M12), EC 2.3.1.41
   11-methyl-dodecanoyl-ACP + H+ + Malonyl-[acyl-carrier protein] → 13-methyl-3-oxo-tetra-decanoyl-ACP + acyl carrier protein + CO2  (cytosol)
   Genes: Aliivibrio_salmonicida_LFI1238__.RAST.CDS.2377 and Aliivibrio_salmonicida_LFI1238__.RAST.CDS.2381

47. 13-methyl-3-oxo-tetra-decanoyl-ACPNADP+ oxidoreductase (3OAR13M14), EC 1.1.1.100
   13-methyl-3-oxo-tetra-decanoyl-ACP + H+ + NADPH ⇌ 13-methyl-3-hydroxy-tetra-decanoyl-ACP + NADP+  (cytosol)
   Genes: Aliivibrio_salmonicida_LFI1238__.RAST.CDS.1580 or Aliivibrio_salmonicida_LFI1238__.RAST.CDS.2379 or Aliivibrio_salmonicida_LFI1238__.RAST.CDS.1974

48. 13-methyl-3-hydroxy-tetra-decanoyl-ACP hydro-lyase (3HAD13M14), EC 4.2.1.59
   13-methyl-3-hydroxy-tetra-decanoyl-ACP → 13-methyl-trans-tetra-dec-2-enoyl-ACP + H2O  (cytosol)

49. 13-methyl-trans-tetra-dec-2-enoyl-ACPNAD+ oxidoreductase (A-specific) (EAR13M14x), EC 1.3.1.9
   13-methyl-trans-tetra-dec-2-enoyl-ACP + H+ + NADH → 13-methyl-tetra-decanoyl-ACP + NAD+  (cytosol)

50. 13-methyl-tetra-decanoyl-ACPmalonyl-[acyl-carrier-protein] C-acyltransferase (decarboxylating) (3OAS13M14), EC 2.3.1.41
   13-methyl-tetra-decanoyl-ACP + H+ + Malonyl-[acyl-carrier protein] → 15-methyl-3-oxo-hexa-decanoyl-ACP + acyl carrier protein + CO2  (cytosol)
   Genes: Aliivibrio_salmonicida_LFI1238__.RAST.CDS.2381 and Aliivibrio_salmonicida_LFI1238__.RAST.CDS.2377

51. 15-methyl-3-oxo-hexa-decanoyl-ACPNADP+ oxidoreductase (3OAR15M16), EC 1.1.1.100
   15-methyl-3-oxo-hexa-decanoyl-ACP + H+ + NADPH ⇌ 15-methyl-3-hydroxy-hexa-decanoyl-ACP + NADP+  (cytosol)
   Genes: Aliivibrio_salmonicida_LFI1238__.RAST.CDS.1580 or Aliivibrio_salmonicida_LFI1238__.RAST.CDS.2379 or Aliivibrio_salmonicida_LFI1238__.RAST.CDS.1974

52. 15-methyl-3-hydroxy-hexa-decanoyl-ACP hydro-lyase (3HAD15M16), EC 4.2.1.59
   15-methyl-3-hydroxy-hexa-decanoyl-ACP → 15-methyl-trans-hexa-dec-2-enoyl-ACP + H2O  (cytosol)

53. 15mtpalm2eACP[c][e]:nad[c]P+ oxidoreductase (A-specific) (EAR15M16), EC 1.3.1.10
   15-methyl-trans-hexa-dec-2-enoyl-ACP + H+ + NADPH → 15-methyl-hexa-decanoyl-ACP + NADP+  (cytosol)

54. 3-oxoacyl-[acyl-carrier-protein] synthase (n-C12:0) (3OAS120), EC 2.3.1.41
   Decanoyl-ACP (n-C10:0ACP) + H+ + Malonyl-[acyl-carrier protein] → 3-Oxododecanoyl-[acyl-carrier protein] + acyl carrier protein + CO2  (cytosol)
   Genes: (Aliivibrio_salmonicida_LFI1238__.RAST.CDS.2377 and Aliivibrio_salmonicida_LFI1238__.RAST.CDS.2381) or Aliivibrio_salmonicida_LFI1238__.RAST.CDS.1130

55. 3-oxoacyl-[acyl-carrier-protein] reductase (n-C12:0) (3OAR120), EC 1.1.1.100
   3-Oxododecanoyl-[acyl-carrier protein] + H+ + NADPH ⇌ (R)-3-Hydroxydodecanoyl-[acyl-carrier protein] + NADP+  (cytosol)
   Genes: Aliivibrio_salmonicida_LFI1238__.RAST.CDS.2379 or Aliivibrio_salmonicida_LFI1238__.RAST.CDS.1974 or Aliivibrio_salmonicida_LFI1238__.RAST.CDS.1580

56. 12-methyl-tridecanoyl-ACPmalonyl-[acyl-carrier-protein] C-acyltransferase (decarboxylating) (3OAS12M13), EC 2.3.1.41
   12-methyl-tridecanoyl-ACP + H+ + Malonyl-[acyl-carrier protein] → 14-methyl-3-oxo-pentadecanoyl-ACP + acyl carrier protein + CO2  (cytosol)
   Genes: Aliivibrio_salmonicida_LFI1238__.RAST.CDS.2381 and Aliivibrio_salmonicida_LFI1238__.RAST.CDS.2377

57. 14-methyl-3-oxo-pentadecanoyl-ACPNADP+ oxidoreductase (3OAR14M15), EC 1.1.1.100
   14-methyl-3-oxo-pentadecanoyl-ACP + H+ + NADPH ⇌ 14-methyl-3-hydroxy-pentadecanoyl-ACP + NADP+  (cytosol)
   Genes: Aliivibrio_salmonicida_LFI1238__.RAST.CDS.1974 or Aliivibrio_salmonicida_LFI1238__.RAST.CDS.2379 or Aliivibrio_salmonicida_LFI1238__.RAST.CDS.1580

58. 3-oxoacyl-[acyl-carrier-protein] synthase (n-C16:0) (3OAS160), EC 2.3.1.41
   H+ + Malonyl-[acyl-carrier protein] + Myristoyl-ACP (n-C14:0ACP) → 3-Oxohexadecanoyl-[acyl-carrier protein] + acyl carrier protein + CO2  (cytosol)
   Genes: (Aliivibrio_salmonicida_LFI1238__.RAST.CDS.2377 and Aliivibrio_salmonicida_LFI1238__.RAST.CDS.2381) or Aliivibrio_salmonicida_LFI1238__.RAST.CDS.1130

59. 3-oxoacyl-[acyl-carrier-protein] reductase (n-C16:0) (3OAR160), EC 1.1.1.100
   3-Oxohexadecanoyl-[acyl-carrier protein] + H+ + NADPH ⇌ R-3-hydroxypalmitoyl-[acyl-carrier protein] + NADP+  (cytosol)
   Genes: Aliivibrio_salmonicida_LFI1238__.RAST.CDS.2379 or Aliivibrio_salmonicida_LFI1238__.RAST.CDS.1974 or Aliivibrio_salmonicida_LFI1238__.RAST.CDS.1580

60. 3-oxoacyl-[acyl-carrier-protein] synthase (n-C18:0) (3OAS180), EC 2.3.1.41
   H+ + Malonyl-[acyl-carrier protein] + Palmitoyl-ACP (n-C16:0ACP) → 3-Oxooctadecanoyl-[acyl-carrier protein] + acyl carrier protein + CO2  (cytosol)
   Genes: Aliivibrio_salmonicida_LFI1238__.RAST.CDS.2377 and Aliivibrio_salmonicida_LFI1238__.RAST.CDS.2381

61. 3-oxoacyl-[acyl-carrier-protein] reductase (n-C18:0) (3OAR180), EC 1.1.1.100
   3-Oxooctadecanoyl-[acyl-carrier protein] + H+ + NADPH ⇌ (R)-3-Hydroxyoctadecanoyl-[acyl-carrier protein] + NADP+  (cytosol)
   Genes: Aliivibrio_salmonicida_LFI1238__.RAST.CDS.1580 or Aliivibrio_salmonicida_LFI1238__.RAST.CDS.1974 or Aliivibrio_salmonicida_LFI1238__.RAST.CDS.2379

62. 2-methylpropionyl-ACPmalonyl-[acyl-carrier-protein] C-acyltransferase (decarboxylating) (3OAS2M3), EC 2.3.1.41
   2-methylpropionyl-ACP,isobutyryl-ACP + H+ + Malonyl-[acyl-carrier protein] → 4-methyl-3-oxo-pentanoyl-ACP + acyl carrier protein + CO2  (cytosol)
   Genes: Aliivibrio_salmonicida_LFI1238__.RAST.CDS.2381 and Aliivibrio_salmonicida_LFI1238__.RAST.CDS.2377

63. 4-methyl-3-oxo-pentanoyl-ACPNADP+ oxidoreductase (3OAR4M5), EC 1.1.1.100
   4-methyl-3-oxo-pentanoyl-ACP + H+ + NADPH ⇌ 4-methyl-3-hydroxy-pentanoyl-ACP + NADP+  (cytosol)
   Genes: Aliivibrio_salmonicida_LFI1238__.RAST.CDS.2379 or Aliivibrio_salmonicida_LFI1238__.RAST.CDS.1974 or Aliivibrio_salmonicida_LFI1238__.RAST.CDS.1580

64. 3-methylbutanoyl-ACPmalonyl-[acyl-carrier-protein] C-acyltransferase (decarboxylating) (3OAS3M4), EC 2.3.1.41
   3-methylbutanoyl-ACP,isovaleryl-ACP + H+ + Malonyl-[acyl-carrier protein] → 5-methyl-3-oxo-hexanoyl-ACP + acyl carrier protein + CO2  (cytosol)
   Genes: Aliivibrio_salmonicida_LFI1238__.RAST.CDS.2377 and Aliivibrio_salmonicida_LFI1238__.RAST.CDS.2381

65. 5-methyl-3-oxo-hexanoyl-ACPNADP+ oxidoreductase (3OAR5M6), EC 1.1.1.100
   5-methyl-3-oxo-hexanoyl-ACP + H+ + NADPH ⇌ 5-methyl-3-hydroxy-hexanoyl-ACP + NADP+  (cytosol)
   Genes: Aliivibrio_salmonicida_LFI1238__.RAST.CDS.2379 or Aliivibrio_salmonicida_LFI1238__.RAST.CDS.1974 or Aliivibrio_salmonicida_LFI1238__.RAST.CDS.1580

66. 5-methyl-3-hydroxy-hexanoyl-ACP hydro-lyase (3HAD5M6), EC 4.2.1.59
   5-methyl-3-hydroxy-hexanoyl-ACP → 5-methyl-trans-hex-2-enoyl-ACP + H2O  (cytosol)

67. 5mthex2eACP[c][e]:nad[c]P+ oxidoreductase (A-specific) (EAR5M6), EC 1.3.1.10
   5-methyl-trans-hex-2-enoyl-ACP + H+ + NADPH → 5-methyl-hexanoyl-ACP + NADP+  (cytosol)

68. 5-methyl-hexanoyl-ACPmalonyl-[acyl-carrier-protein] C-acyltransferase (decarboxylating) (3OAS5M6), EC 2.3.1.41
   5-methyl-hexanoyl-ACP + H+ + Malonyl-[acyl-carrier protein] → 7-methyl-3-oxo-octanoyl-ACP + acyl carrier protein + CO2  (cytosol)
   Genes: Aliivibrio_salmonicida_LFI1238__.RAST.CDS.2381 and Aliivibrio_salmonicida_LFI1238__.RAST.CDS.2377

69. 7-methyl-3-oxo-octanoyl-ACPNADP+ oxidoreductase (3OAR7M8), EC 1.1.1.100
   7-methyl-3-oxo-octanoyl-ACP + H+ + NADPH ⇌ 7-methyl-3-hydroxy-octanoyl-ACP + NADP+  (cytosol)
   Genes: Aliivibrio_salmonicida_LFI1238__.RAST.CDS.2379 or Aliivibrio_salmonicida_LFI1238__.RAST.CDS.1974 or Aliivibrio_salmonicida_LFI1238__.RAST.CDS.1580

70. 7-methyl-3-hydroxy-octanoyl-ACP hydro-lyase (3HAD7M8), EC 4.2.1.59
   7-methyl-3-hydroxy-octanoyl-ACP → 7-methyl-trans-oct-2-enoyl-ACP + H2O  (cytosol)

71. 7mtoct2eACP[c][e]:nad[c]P+ oxidoreductase (A-specific) (EAR7M8), EC 1.3.1.10
   7-methyl-trans-oct-2-enoyl-ACP + H+ + NADPH → 7-methyl-octanoyl-ACP + NADP+  (cytosol)

72. 7-methyl-octanoyl-ACPmalonyl-[acyl-carrier-protein] C-acyltransferase (decarboxylating) (3OAS7M8), EC 2.3.1.41
   7-methyl-octanoyl-ACP + H+ + Malonyl-[acyl-carrier protein] → 9-methyl-3-oxo-decanoyl-ACP + acyl carrier protein + CO2  (cytosol)
   Genes: Aliivibrio_salmonicida_LFI1238__.RAST.CDS.2377 and Aliivibrio_salmonicida_LFI1238__.RAST.CDS.2381

73. 9-methyl-3-oxo-decanoyl-ACPNADP+ oxidoreductase (3OAR9M10), EC 1.1.1.100
   9-methyl-3-oxo-decanoyl-ACP + H+ + NADPH ⇌ 9-methyl-3-hydroxy-decanoyl-ACP + NADP+  (cytosol)
   Genes: Aliivibrio_salmonicida_LFI1238__.RAST.CDS.1580 or Aliivibrio_salmonicida_LFI1238__.RAST.CDS.2379 or Aliivibrio_salmonicida_LFI1238__.RAST.CDS.1974

74. 9-methyl-3-hydroxy-decanoyl-ACP hydro-lyase (3HAD9M10), EC 4.2.1.59
   9-methyl-3-hydroxy-decanoyl-ACP → 9-methyl-trans-dec-2-enoyl-ACP + H2O  (cytosol)

75. 9-methyl-trans-dec-2-enoyl-ACPNAD+ oxidoreductase (A-specific) (EAR9M10x), EC 1.3.1.9
   9-methyl-trans-dec-2-enoyl-ACP + H+ + NADH → 9-methyl-decanoyl-ACP + NAD+  (cytosol)

76. 9-methyl-decanoyl-ACPmalonyl-[acyl-carrier-protein] C-acyltransferase (decarboxylating) (3OAS9M10), EC 2.3.1.41
   9-methyl-decanoyl-ACP + H+ + Malonyl-[acyl-carrier protein] → 11-methyl-3-oxo-dodecanoyl-ACP + acyl carrier protein + CO2  (cytosol)
   Genes: Aliivibrio_salmonicida_LFI1238__.RAST.CDS.2381 and Aliivibrio_salmonicida_LFI1238__.RAST.CDS.2377

77. 11-methyl-3-oxo-dodecanoyl-ACPNADP+ oxidoreductase (3OAR11M12), EC 1.1.1.100
   11-methyl-3-oxo-dodecanoyl-ACP + H+ + NADPH ⇌ 11-methyl-3-hydroxy-dodecanoyl-ACP + NADP+  (cytosol)
   Genes: Aliivibrio_salmonicida_LFI1238__.RAST.CDS.1580 or Aliivibrio_salmonicida_LFI1238__.RAST.CDS.1974 or Aliivibrio_salmonicida_LFI1238__.RAST.CDS.2379

78. 11-methyl-3-hydroxy-dodecanoyl-ACP hydro-lyase (3HAD11M12), EC 4.2.1.59
   11-methyl-3-hydroxy-dodecanoyl-ACP → 11-methyl-trans-dodec-2-enoyl-ACP + H2O  (cytosol)

79. 11-methyl-trans-dodec-2-enoyl-ACPNAD+ oxidoreductase (A-specific) (EAR11M12x), EC 1.3.1.9
   11-methyl-trans-dodec-2-enoyl-ACP + H+ + NADH → 11-methyl-dodecanoyl-ACP + NAD+  (cytosol)

80. 4-methyl-3-oxo-hexanoyl-ACPmalonyl-[acyl-carrier-protein] C-acyltransferase (decarboxylating) (3OAS4M3O6), EC 2.3.1.41
   2-methylbutanoyl-ACP,2-methylbutyryl-ACP + H+ + Malonyl-[acyl-carrier protein] → 4-methyl-3-oxo-hexanoyl-ACP + acyl carrier protein + CO2  (cytosol)
   Genes: Aliivibrio_salmonicida_LFI1238__.RAST.CDS.2381 and Aliivibrio_salmonicida_LFI1238__.RAST.CDS.2377

81. 4-methyl-3-oxo-hexanoyl-ACPNADP+ oxidoreductase (3OAR4M6), EC 1.1.1.100
   4-methyl-3-oxo-hexanoyl-ACP + H+ + NADPH ⇌ 4-methyl-3-hydroxy-hexanoyl-ACP + NADP+  (cytosol)
   Genes: Aliivibrio_salmonicida_LFI1238__.RAST.CDS.1580 or Aliivibrio_salmonicida_LFI1238__.RAST.CDS.2379 or Aliivibrio_salmonicida_LFI1238__.RAST.CDS.1974

82. 4-methyl-3-hydroxy-hexanoyl-ACP hydro-lyase (3HAD4M6), EC 4.2.1.59
   4-methyl-3-hydroxy-hexanoyl-ACP → 4-methyl-trans-hex-2-enoyl-ACP + H2O  (cytosol)

83. 4mthex2eACP[c][e]:nad[c]P+ oxidoreductase (A-specific) (EAR4M6), EC 1.3.1.10
   4-methyl-trans-hex-2-enoyl-ACP + H+ + NADPH → 4-methyl-hexanoyl-ACP + NADP+  (cytosol)

84. 4-methyl-hexanoyl-ACPmalonyl-[acyl-carrier-protein] C-acyltransferase (decarboxylating) (3OAS4M6), EC 2.3.1.41
   4-methyl-hexanoyl-ACP + H+ + Malonyl-[acyl-carrier protein] → 6-methyl-3-oxo-octanoyl-ACP + acyl carrier protein + CO2  (cytosol)
   Genes: Aliivibrio_salmonicida_LFI1238__.RAST.CDS.2381 and Aliivibrio_salmonicida_LFI1238__.RAST.CDS.2377

85. 6-methyl-3-oxo-octanoyl-ACPNADP+ oxidoreductase (3OAR6M8), EC 1.1.1.100
   6-methyl-3-oxo-octanoyl-ACP + H+ + NADPH ⇌ 6-methyl-3-hydroxy-octanoyl-ACP + NADP+  (cytosol)
   Genes: Aliivibrio_salmonicida_LFI1238__.RAST.CDS.1580 or Aliivibrio_salmonicida_LFI1238__.RAST.CDS.2379 or Aliivibrio_salmonicida_LFI1238__.RAST.CDS.1974

86. 6-methyl-3-hydroxy-octanoyl-ACP hydro-lyase (3HAD6M8), EC 4.2.1.59
   6-methyl-3-hydroxy-octanoyl-ACP → 6-methyl-trans-oct-2-enoyl-ACP + H2O  (cytosol)

87. 6-methyl-trans-oct-2-enoyl-ACPNAD+ oxidoreductase (A-specific) (EAR6M8x), EC 1.3.1.9
   6-methyl-trans-oct-2-enoyl-ACP + H+ + NADH → 6-methyl-octanoyl-ACP + NAD+  (cytosol)

88. 6-methyl-octanoyl-ACPmalonyl-[acyl-carrier-protein] C-acyltransferase (decarboxylating) (3OAS6M8), EC 2.3.1.41
   6-methyl-octanoyl-ACP + H+ + Malonyl-[acyl-carrier protein] → 8-methyl-3-oxo-decanoyl-ACP + acyl carrier protein + CO2  (cytosol)
   Genes: Aliivibrio_salmonicida_LFI1238__.RAST.CDS.2377 and Aliivibrio_salmonicida_LFI1238__.RAST.CDS.2381

89. 8-methyl-3-oxo-decanoyl-ACPNADP+ oxidoreductase (3OAR8M10), EC 1.1.1.100
   8-methyl-3-oxo-decanoyl-ACP + H+ + NADPH ⇌ 8-methyl-3-hydroxy-decanoyl-ACP + NADP+  (cytosol)
   Genes: Aliivibrio_salmonicida_LFI1238__.RAST.CDS.1974 or Aliivibrio_salmonicida_LFI1238__.RAST.CDS.2379 or Aliivibrio_salmonicida_LFI1238__.RAST.CDS.1580

90. 8-methyl-3-hydroxy-decanoyl-ACP hydro-lyase (3HAD8M10), EC 4.2.1.59
   8-methyl-3-hydroxy-decanoyl-ACP → 8-methyl-trans-dec-2-enoyl-ACP + H2O  (cytosol)

91. 8-methyl-trans-dec-2-enoyl-ACPNAD+ oxidoreductase (A-specific) (EAR8M10x), EC 1.3.1.9
   8-methyl-trans-dec-2-enoyl-ACP + H+ + NADH → 8-methyl-decanoyl-ACP + NAD+  (cytosol)

92. 8-methyl-decanoyl-ACPmalonyl-[acyl-carrier-protein] C-acyltransferase (decarboxylating) (3OAS8M10), EC 2.3.1.41
   8-methyl-decanoyl-ACP + H+ + Malonyl-[acyl-carrier protein] → 10-methyl-3-oxo-dodecanoyl-ACP + acyl carrier protein + CO2  (cytosol)
   Genes: Aliivibrio_salmonicida_LFI1238__.RAST.CDS.2381 and Aliivibrio_salmonicida_LFI1238__.RAST.CDS.2377

93. 10-methyl-3-oxo-dodecanoyl-ACPNADP+ oxidoreductase (3OAR10M12), EC 1.1.1.100
   10-methyl-3-oxo-dodecanoyl-ACP + H+ + NADPH ⇌ 10-methyl-3-hydroxy-dodecanoyl-ACP + NADP+  (cytosol)
   Genes: Aliivibrio_salmonicida_LFI1238__.RAST.CDS.1974 or Aliivibrio_salmonicida_LFI1238__.RAST.CDS.2379 or Aliivibrio_salmonicida_LFI1238__.RAST.CDS.1580

94. 4-methyl-pentanoyl-ACPmalonyl-[acyl-carrier-protein] C-acyltransferase (decarboxylating) (3OAS4M5), EC 2.3.1.41
   4-methyl-pentanoyl-ACP + H+ + Malonyl-[acyl-carrier protein] → 6-methyl-3-oxo-heptanoyl-ACP + acyl carrier protein + CO2  (cytosol)
   Genes: Aliivibrio_salmonicida_LFI1238__.RAST.CDS.2381 and Aliivibrio_salmonicida_LFI1238__.RAST.CDS.2377

95. 6-methyl-3-oxo-heptanoyl-ACPNADP+ oxidoreductase (3OAR6M7), EC 1.1.1.100
   6-methyl-3-oxo-heptanoyl-ACP + H+ + NADPH ⇌ 6-methyl-3-hydroxy-heptanoyl-ACP + NADP+  (cytosol)
   Genes: Aliivibrio_salmonicida_LFI1238__.RAST.CDS.1580 or Aliivibrio_salmonicida_LFI1238__.RAST.CDS.2379 or Aliivibrio_salmonicida_LFI1238__.RAST.CDS.1974

96. 3-oxoacyl-[acyl-carrier-protein] synthase (n-C6:0) (3OAS60), EC 2.3.1.41
   Butyryl-ACP (n-C4:0ACP) + H+ + Malonyl-[acyl-carrier protein] → 3-Oxohexanoyl-[acyl-carrier protein] + acyl carrier protein + CO2  (cytosol)
   Genes: (Aliivibrio_salmonicida_LFI1238__.RAST.CDS.2377 and Aliivibrio_salmonicida_LFI1238__.RAST.CDS.2381) or Aliivibrio_salmonicida_LFI1238__.RAST.CDS.1130

97. 3-oxoacyl-[acyl-carrier-protein] reductase (n-C6:0) (3OAR60), EC 1.1.1.100
   3-Oxohexanoyl-[acyl-carrier protein] + H+ + NADPH ⇌ (R)-3-Hydroxyhexanoyl-[acyl-carrier protein] + NADP+  (cytosol)
   Genes: Aliivibrio_salmonicida_LFI1238__.RAST.CDS.2379 or Aliivibrio_salmonicida_LFI1238__.RAST.CDS.1974 or Aliivibrio_salmonicida_LFI1238__.RAST.CDS.1580

98. 6-methyl-heptanoyl-ACPmalonyl-[acyl-carrier-protein] C-acyltransferase (decarboxylating) (3OAS6M7), EC 2.3.1.41
   6-methyl-heptanoyl-ACP + H+ + Malonyl-[acyl-carrier protein] → 8-methyl-3-oxo-nonanoyl-ACP + acyl carrier protein + CO2  (cytosol)
   Genes: Aliivibrio_salmonicida_LFI1238__.RAST.CDS.2381 and Aliivibrio_salmonicida_LFI1238__.RAST.CDS.2377

99. 8-methyl-3-oxo-nonanoyl-ACPNADP+ oxidoreductase (3OAR8M9), EC 1.1.1.100
   8-methyl-3-oxo-nonanoyl-ACP + H+ + NADPH ⇌ 8-methyl-3-hydroxy-nonanoyl-ACP + NADP+  (cytosol)
   Genes: Aliivibrio_salmonicida_LFI1238__.RAST.CDS.2379 or Aliivibrio_salmonicida_LFI1238__.RAST.CDS.1974 or Aliivibrio_salmonicida_LFI1238__.RAST.CDS.1580

100. 3-oxoacyl-[acyl-carrier-protein] synthase (n-C8:0) (3OAS80), EC 2.3.1.41
   H+ + Hexanoyl-ACP (n-C6:0ACP) + Malonyl-[acyl-carrier protein] → 3-Oxooctanoyl-[acyl-carrier protein] + acyl carrier protein + CO2  (cytosol)
   Genes: (Aliivibrio_salmonicida_LFI1238__.RAST.CDS.2381 and Aliivibrio_salmonicida_LFI1238__.RAST.CDS.2377) or Aliivibrio_salmonicida_LFI1238__.RAST.CDS.1130

101. 3-oxoacyl-[acyl-carrier-protein] reductase (n-C8:0) (3OAR80), EC 1.1.1.100
   3-Oxooctanoyl-[acyl-carrier protein] + H+ + NADPH ⇌ (R)-3-Hydroxyoctanoyl-[acyl-carrier protein] + NADP+  (cytosol)
   Genes: Aliivibrio_salmonicida_LFI1238__.RAST.CDS.2379 or Aliivibrio_salmonicida_LFI1238__.RAST.CDS.1974 or Aliivibrio_salmonicida_LFI1238__.RAST.CDS.1580

102. 8-methyl-nonanoyl-ACPmalonyl-[acyl-carrier-protein] C-acyltransferase (decarboxylating) (3OAS8M9), EC 2.3.1.41
   8-methyl-nonanoyl-ACP + H+ + Malonyl-[acyl-carrier protein] → 10-methyl-3-oxo-undecanoyl-ACP + acyl carrier protein + CO2  (cytosol)
   Genes: Aliivibrio_salmonicida_LFI1238__.RAST.CDS.2381 and Aliivibrio_salmonicida_LFI1238__.RAST.CDS.2377

103. 10-methyl-3-oxo-undecanoyl-ACPNADP+ oxidoreductase (3OAR10M11), EC 1.1.1.100
   10-methyl-3-oxo-undecanoyl-ACP + H+ + NADPH ⇌ 10-methyl-3-hydroxy-undecanoyl-ACP + NADP+  (cytosol)
   Genes: Aliivibrio_salmonicida_LFI1238__.RAST.CDS.2379 or Aliivibrio_salmonicida_LFI1238__.RAST.CDS.1974 or Aliivibrio_salmonicida_LFI1238__.RAST.CDS.1580

104. beta-ketoacyl-ACP synthase (KAS14), EC 2.3.1.41
   Acetyl-ACP + H+ + Malonyl-[acyl-carrier protein] → acyl carrier protein + Acetoacetyl-ACP + CO2  (cytosol)
   Genes: (Aliivibrio_salmonicida_LFI1238__.RAST.CDS.2381 and Aliivibrio_salmonicida_LFI1238__.RAST.CDS.2377) or Aliivibrio_salmonicida_LFI1238__.RAST.CDS.1130

105. 3-oxoacyl-[acyl-carrier-protein] reductase (n-C4:0) (3OAR40), EC 1.1.1.100
   Acetoacetyl-ACP + H+ + NADPH ⇌ (3R)-3-Hydroxyacyl-[acyl-carrier protein] + NADP+  (cytosol)
   Genes: Aliivibrio_salmonicida_LFI1238__.RAST.CDS.1580 or Aliivibrio_salmonicida_LFI1238__.RAST.CDS.2379 or Aliivibrio_salmonicida_LFI1238__.RAST.CDS.1974

Genes: Aliivibrio_salmonicida_LFI1238__.RAST.CDS.1580, Aliivibrio_salmonicida_LFI1238__.RAST.CDS.1974, Aliivibrio_salmonicida_LFI1238__.RAST.CDS.2379, Aliivibrio_salmonicida_LFI1238__.RAST.CDS.2377, Aliivibrio_salmonicida_LFI1238__.RAST.CDS.2381, Aliivibrio_salmonicida_LFI1238__.RAST.CDS.1130, Aliivibrio_salmonicida_LFI1238__.RAST.CDS.2408, Aliivibrio_salmonicida_LFI1238__.RAST.CDS.3147, Aliivibrio_salmonicida_LFI1238__.RAST.CDS.2912, Aliivibrio_salmonicida_LFI1238__.RAST.CDS.2860, Aliivibrio_salmonicida_LFI1238__.RAST.CDS.957, Aliivibrio_salmonicida_LFI1238__.RAST.CDS.670